maker-scaffold9388-augustus-gene-0.20 targets
Eragrostis tef, PlantRegMap

Method: promoter scan with the factor's binding motif, no further support

Genes with the motif in their promoter (236):
augustus_masked-scaffold3493-abinit-gene-0.4 maker-scaffold770-augustus-gene-0.36 maker-scaffold3402-augustus-gene-0.25 maker-scaffold2355-augustus-gene-0.24 snap_masked-scaffold3678-abinit-gene-0.13 maker-scaffold10236-snap-gene-0.46 maker-scaffold2958-augustus-gene-0.20 maker-scaffold6624-augustus-gene-0.18 augustus_masked-scaffold6657-abinit-gene-0.11 maker-scaffold4136-augustus-gene-0.20 maker-scaffold16533-snap-gene-0.6 maker-scaffold990-snap-gene-0.43 maker-scaffold1719-augustus-gene-1.34 snap_masked-scaffold4476-abinit-gene-0.24 snap_masked-scaffold768-abinit-gene-0.17 snap_masked-scaffold4990-abinit-gene-0.15 maker-scaffold9638-augustus-gene-0.19 augustus_masked-scaffold15571-abinit-gene-0.4 snap_masked-scaffold6210-abinit-gene-0.11 maker-scaffold7085-snap-gene-0.49 augustus_masked-scaffold181-abinit-gene-1.8 maker-scaffold3159-augustus-gene-0.27 maker-scaffold6442-snap-gene-0.58 maker-scaffold1068-augustus-gene-2.39 maker-scaffold1849-augustus-gene-0.40
maker-scaffold4288-augustus-gene-0.42 augustus_masked-scaffold362-abinit-gene-0.8 maker-scaffold825-snap-gene-0.26 maker-scaffold2995-augustus-gene-0.30 maker-scaffold1033-augustus-gene-0.28 snap_masked-scaffold2857-abinit-gene-1.14 maker-scaffold2876-snap-gene-1.33 maker-scaffold2710-augustus-gene-0.42 snap_masked-scaffold9837-abinit-gene-0.12 maker-scaffold52-augustus-gene-0.31 snap_masked-scaffold588-abinit-gene-0.25 maker-scaffold1181-snap-gene-0.23 maker-scaffold6517-augustus-gene-1.17 maker-scaffold5315-augustus-gene-1.25 maker-scaffold5214-augustus-gene-1.37 maker-scaffold3853-augustus-gene-1.31 maker-scaffold5350-augustus-gene-1.43 maker-scaffold7379-augustus-gene-1.38 maker-scaffold933-augustus-gene-0.32 maker-scaffold4983-augustus-gene-0.27 maker-scaffold433-augustus-gene-2.54 snap_masked-scaffold3971-abinit-gene-0.41 maker-scaffold6024-augustus-gene-0.22 maker-scaffold2499-snap-gene-0.16 maker-scaffold1801-augustus-gene-0.25
augustus_masked-scaffold8542-abinit-gene-0.2 snap_masked-scaffold326-abinit-gene-2.11 maker-scaffold1834-snap-gene-0.52 maker-scaffold6139-augustus-gene-1.27 augustus_masked-scaffold380-abinit-gene-2.15 maker-scaffold4798-snap-gene-1.37 maker-scaffold10091-augustus-gene-0.20 augustus_masked-scaffold47-abinit-gene-1.4 maker-scaffold4687-augustus-gene-2.42 maker-scaffold6512-augustus-gene-0.26 snap_masked-scaffold1523-abinit-gene-0.16 maker-scaffold7009-augustus-gene-1.34 augustus_masked-scaffold1173-abinit-gene-0.7 maker-scaffold5665-augustus-gene-0.23 maker-scaffold5458-snap-gene-0.37 snap_masked-scaffold5202-abinit-gene-0.31 augustus_masked-scaffold11926-abinit-gene-0.2 maker-scaffold9092-augustus-gene-1.33 snap_masked-scaffold6227-abinit-gene-0.5 maker-scaffold3685-augustus-gene-0.30 maker-scaffold1949-augustus-gene-1.15 maker-scaffold8596-snap-gene-0.52 maker-scaffold4203-snap-gene-1.43 augustus_masked-scaffold3009-abinit-gene-0.9 maker-scaffold711-augustus-gene-1.14
maker-scaffold1585-augustus-gene-0.39 augustus_masked-scaffold2449-abinit-gene-0.7 maker-scaffold14029-augustus-gene-0.17 maker-scaffold3919-augustus-gene-0.20 maker-scaffold1889-snap-gene-0.54 maker-scaffold1607-snap-gene-0.48 snap_masked-scaffold1170-abinit-gene-2.28 maker-scaffold7431-augustus-gene-0.32 maker-scaffold525-snap-gene-3.52 maker-scaffold1289-snap-gene-0.8 maker-scaffold62-snap-gene-1.44 maker-scaffold1896-snap-gene-1.27 snap_masked-scaffold740-abinit-gene-0.22 snap_masked-scaffold993-abinit-gene-0.9 maker-scaffold7415-snap-gene-1.15 augustus_masked-scaffold1140-abinit-gene-0.1 maker-scaffold3602-augustus-gene-0.37 maker-scaffold822-augustus-gene-0.29 maker-scaffold5110-snap-gene-0.31 maker-scaffold1798-snap-gene-0.50 maker-scaffold1886-snap-gene-1.56 maker-scaffold699-snap-gene-2.36 maker-scaffold1948-snap-gene-0.41 maker-scaffold1642-augustus-gene-0.43 maker-scaffold850-augustus-gene-0.26
maker-scaffold1661-snap-gene-0.9 maker-scaffold69-augustus-gene-1.20 maker-scaffold4589-snap-gene-0.42 snap_masked-scaffold18963-abinit-gene-0.4 maker-scaffold6162-augustus-gene-0.24 maker-scaffold3768-augustus-gene-1.10 snap_masked-scaffold2871-abinit-gene-1.34 maker-scaffold7349-augustus-gene-1.32 snap_masked-scaffold1137-abinit-gene-1.19 maker-scaffold254-augustus-gene-2.25 snap_masked-scaffold4011-abinit-gene-0.11 snap_masked-scaffold15484-abinit-gene-0.0 maker-scaffold3780-snap-gene-1.41 maker-scaffold11922-snap-gene-0.36 augustus_masked-scaffold13589-abinit-gene-0.1 snap_masked-scaffold8973-abinit-gene-0.13 maker-scaffold5753-snap-gene-1.44 maker-scaffold1756-augustus-gene-0.48 maker-scaffold5909-snap-gene-0.44 maker-scaffold1562-augustus-gene-0.41 maker-scaffold4438-snap-gene-0.41 maker-scaffold9193-augustus-gene-0.27 maker-scaffold3326-snap-gene-0.41 maker-scaffold5565-snap-gene-0.38 maker-scaffold5398-snap-gene-0.32
maker-scaffold1915-augustus-gene-1.42 snap_masked-scaffold11778-abinit-gene-0.8 augustus_masked-scaffold2052-abinit-gene-0.11 maker-scaffold4076-augustus-gene-0.36 maker-scaffold2426-snap-gene-2.18 maker-scaffold3150-snap-gene-0.34 maker-scaffold4946-augustus-gene-0.19 maker-scaffold616-snap-gene-2.62 snap_masked-scaffold5020-abinit-gene-1.14 maker-scaffold8180-snap-gene-0.15 maker-scaffold1068-augustus-gene-2.41 augustus_masked-scaffold10487-abinit-gene-0.1 maker-scaffold6066-augustus-gene-0.28 maker-scaffold5346-augustus-gene-0.4 maker-scaffold2443-snap-gene-0.39 maker-scaffold11886-augustus-gene-0.9 maker-scaffold3074-augustus-gene-1.15 maker-scaffold2991-augustus-gene-2.9 maker-scaffold226-snap-gene-2.24 maker-scaffold432-snap-gene-0.39 maker-scaffold3389-snap-gene-0.25 maker-scaffold2088-augustus-gene-0.29 maker-scaffold1027-augustus-gene-0.20 maker-scaffold4797-augustus-gene-0.27 maker-scaffold346-snap-gene-1.52
maker-scaffold1523-augustus-gene-3.39 maker-scaffold1798-snap-gene-0.55 maker-scaffold1894-snap-gene-1.50 maker-scaffold3838-augustus-gene-1.28 maker-scaffold3266-augustus-gene-0.31 maker-scaffold82-snap-gene-1.26 maker-scaffold2395-augustus-gene-0.24 maker-scaffold3572-snap-gene-0.48 maker-scaffold610-augustus-gene-1.39 maker-scaffold837-snap-gene-0.20 maker-scaffold4590-augustus-gene-0.27 augustus_masked-scaffold7707-abinit-gene-1.2 snap_masked-scaffold3334-abinit-gene-2.14 maker-scaffold6847-augustus-gene-0.43 maker-scaffold738-snap-gene-1.49 maker-scaffold20002-augustus-gene-0.4 snap_masked-scaffold2913-abinit-gene-1.14 snap_masked-scaffold854-abinit-gene-0.24 snap_masked-scaffold1067-abinit-gene-1.15 maker-scaffold5243-augustus-gene-1.11 maker-scaffold3168-augustus-gene-0.10 maker-scaffold356-augustus-gene-0.34 snap_masked-scaffold12897-abinit-gene-0.9 maker-scaffold4895-augustus-gene-1.18 maker-scaffold3809-augustus-gene-1.45
maker-scaffold6847-snap-gene-0.62 maker-scaffold1949-augustus-gene-0.27 maker-scaffold8987-augustus-gene-0.16 maker-scaffold3007-augustus-gene-0.23 maker-scaffold9444-snap-gene-0.33 maker-scaffold1642-augustus-gene-0.44 maker-scaffold2098-snap-gene-0.29 maker-scaffold5733-augustus-gene-0.23 augustus_masked-scaffold2360-abinit-gene-1.15 augustus_masked-scaffold7349-abinit-gene-0.0 maker-scaffold7775-augustus-gene-0.20 maker-scaffold7838-augustus-gene-0.29 maker-scaffold1275-snap-gene-1.33 maker-scaffold119-augustus-gene-2.34 maker-scaffold4696-snap-gene-3.14 maker-scaffold3560-augustus-gene-0.41 snap_masked-scaffold10485-abinit-gene-0.6 maker-scaffold1252-augustus-gene-0.25 maker-scaffold4978-augustus-gene-0.26 snap_masked-scaffold8-abinit-gene-0.37 maker-scaffold4113-snap-gene-1.43 maker-scaffold3181-augustus-gene-0.45 maker-scaffold554-snap-gene-0.35 maker-scaffold409-snap-gene-2.68 maker-scaffold3405-snap-gene-0.29
maker-scaffold1595-snap-gene-0.26 maker-scaffold8295-snap-gene-0.27 snap_masked-scaffold3257-abinit-gene-0.9 maker-scaffold7892-augustus-gene-0.36 maker-scaffold5455-snap-gene-0.27 snap_masked-scaffold692-abinit-gene-1.13 maker-C8463009-snap-gene-0.1 snap_masked-scaffold5176-abinit-gene-0.5 snap_masked-scaffold1951-abinit-gene-1.9 maker-scaffold1894-snap-gene-1.46 maker-scaffold8526-snap-gene-0.12 augustus_masked-scaffold7619-abinit-gene-0.6 maker-scaffold828-augustus-gene-0.56 maker-scaffold1407-augustus-gene-2.38 maker-scaffold245-snap-gene-0.22 maker-scaffold3419-snap-gene-0.45 maker-scaffold4519-snap-gene-1.45 maker-scaffold82-snap-gene-0.32 augustus_masked-scaffold665-abinit-gene-0.6 snap_masked-scaffold3161-abinit-gene-0.21 maker-scaffold633-snap-gene-1.42 maker-scaffold8427-snap-gene-0.5 maker-scaffold4113-augustus-gene-1.34 maker-scaffold1405-augustus-gene-1.45 maker-scaffold2662-augustus-gene-2.36
snap_masked-scaffold11867-abinit-gene-0.7 augustus_masked-scaffold3419-abinit-gene-0.9 maker-scaffold5147-snap-gene-1.45 snap_masked-scaffold9912-abinit-gene-0.13 maker-scaffold1420-augustus-gene-0.27 maker-scaffold7963-snap-gene-0.41 maker-C8470001-snap-gene-0.2 maker-scaffold864-augustus-gene-0.38 maker-scaffold5224-snap-gene-0.32 maker-scaffold7069-augustus-gene-2.6 maker-scaffold8048-snap-gene-0.43
